Assembly of pre-replication complex

Organism: Dioscorea rotundata
Source: Plant Reactome R-DRO-9640882

Inferred computationally, by protein orthology, from the curated rice pathway; names of forms and residue numbers follow that pathway's proteins.

Part of: G1/S transition

Steps:

1. Binding of ORC at replication origin
Equation: ATP + ORC1-6 + origin of replication -> Origin of replication:ORC1-6
Compartment: nucleoplasm
Where:
  ORC1-6 = complex of LOC120255907, LOC120249756, Ghost homologue of ORC3, LOC120280178, LOC120276708, LOC120282476
  Origin of replication:ORC1-6 = complex of ORC1-6, origin of replication

Members (5): LOC120249756, LOC120255907, LOC120276708, LOC120280178, LOC120282476